Methylamine degradation in Micromonospora inaquosa

Class: One-carbon metabolism. Proteins placed by automatic annotation (unreviewed entries).

Other members. Genes: DLJ59_08310 (A0A3N9WWH2)
